Glycogen biosynthesis in Hirondellea gigas

Class: Glycan biosynthesis. Proteins placed by automatic annotation (unreviewed entries).

Member: glycogen(starch) synthase (EC 2.4.1.11). Genes: A0A2P2I2F4, A0A6A7FU83
  [(1->4)-alpha-D-glucosyl](n) + UDP-alpha-D-glucose = [(1->4)-alpha-D-glucosyl](n+1) + UDP + H(+) [RHEA:18549]
Member: UTP--glucose-1-phosphate uridylyltransferase (EC 2.7.7.9). Genes: A0A2P2HZM4, A0A6A7FRY5
  alpha-D-glucose 1-phosphate + UTP + H(+) = UDP-alpha-D-glucose + diphosphate [RHEA:19889]
